Biotin biosynthesis in Bradyrhizobium retamae

Class: Cofactor biosynthesis. Proteins placed by automatic annotation (unreviewed entries).

Sub-pathway: 7,8-diaminononanoate from 8-amino-7-oxononanoate (SAM route)
Step 1 of 1: adenosylmethionine--8-amino-7-oxononanoate transaminase (EC 2.6.1.62). Genes: bioA (CQ13_33890, A0A0R3MGZ1)
  (8S)-8-amino-7-oxononanoate + S-adenosyl-L-methionine = S-adenosyl-4-methylsulfanyl-2-oxobutanoate + (7R,8S)-7,8-diammoniononanoate [RHEA:16861]

Sub-pathway: biotin from 7,8-diaminononanoate
Step 1 of 2: dethiobiotin synthase (EC 6.3.3.3). Genes: bioD (CQ13_33885, A0A0R3MGI1)
  (7R,8S)-7,8-diammoniononanoate + CO2 + ATP = (4R,5S)-dethiobiotin + ADP + phosphate + 3 H(+) [RHEA:15805]
  (7R,8S)-8-amino-7-(carboxyamino)nonanoate + ATP = (4R,5S)-dethiobiotin + ADP + phosphate + H(+) [RHEA:63684]
Step 2 of 2: biotin synthase (EC 2.8.1.6). Genes: bioB (CQ13_33870, A0A0R3MQI6)
  (4R,5S)-dethiobiotin + (sulfur carrier)-SH + 2 reduced [2Fe-2S]-[ferredoxin] + 2 S-adenosyl-L-methionine = (sulfur carrier)-H + biotin + 2 5'-deoxyadenosine + 2 L-methionine + 2 oxidized [2Fe-2S]-[ferredoxin] [RHEA:22060]
